7,8-dihydroneopterin triphosphate biosynthesis in Saccharomonospora viridis DSM 43017

Class: Cofactor biosynthesis. Proteins placed by automatic annotation (unreviewed entries).

Sub-pathway: 7,8-dihydroneopterin triphosphate from GTP
Step 1 of 1: GTP cyclohydrolase I (EC 3.5.4.16). Genes: folE (Svir_35640, C7MQJ3)
  GTP + H2O = 7,8-dihydroneopterin 3'-triphosphate + formate + H(+) [RHEA:17473]
